Molybdopterin biosynthesis in Hungatella effluvii

Class: Cofactor biosynthesis. Proteins placed by automatic annotation (unreviewed entries).

Member: molybdopterin molybdotransferase (EC 2.10.1.1). Genes: DFR60_103292 (A0A2V3YBM2), DFR60_103467 (A0A2V3YDX8)
  adenylyl-molybdopterin + molybdate = Mo-molybdopterin + AMP + H(+) [RHEA:35047]
Member: GTP 3',8-cyclase (EC 4.1.99.22). Genes: moaA (DFR60_103465, A0A2V3Y8T2)
  GTP + AH2 + S-adenosyl-L-methionine = (8S)-3',8-cyclo-7,8-dihydroguanosine 5'-triphosphate + 5'-deoxyadenosine + L-methionine + A + H(+) [RHEA:49576]
Member: cyclic pyranopterin monophosphate synthase (EC 4.6.1.17). Genes: moaC (DFR60_103466, A0A2V3YB13)
  (8S)-3',8-cyclo-7,8-dihydroguanosine 5'-triphosphate = cyclic pyranopterin phosphate + diphosphate [RHEA:49580]
Other members. Genes: DFR60_103463 (A0A2V3Y9K2)
